Organism: Denitrobacterium detoxificans. Proteins placed by automatic annotation (unreviewed entries).

Sub-pathway: acetyl-CoA from acetate
Step 1 of 2: acetate kinase (EC 2.7.2.1). Genes: ackA (SAMN02910314_01885, A0A172RXY9), ackA (SAMN02910314_00851, A0A172RYM4)
  acetate + ATP = acetyl phosphate + ADP [RHEA:11352]

Pathway: acetyl-CoA biosynthesis (metabolic intermediate biosynthesis) in Denitrobacterium detoxificans.
